Organism: Arabidopsis halleri

Inferred computationally, by protein orthology, from the curated rice pathway; names of forms and residue numbers follow that pathway's proteins.

Steps (the source gives no order; links and order are inferred where one step's product is used by another):

Step 1. IAA efflux into nucleus
Equation: PIN/IAA [cytosol] => IAA [nucleoplasm]
Where:
  PIN/IAA = complex of PIN protein, IAA
  PIN protein = any of g04109, Homologues of PIN 3a (LOC_OS01G45550)
  Homologues of PIN 3a (LOC_OS01G45550) = any of g14524, g13698, g03838
  IAA = indole-3-acetic acid
Leads to: step 2

Step 2. TIRI-IAA-AUX/IAA interaction (Auxin binds TIR1 and Aux/IAA)
Equation: IAA + AUX/IAA protein + TIR1/AFB like => TIR1-IAA-AUX/IAA complex
Location: nucleoplasm
Where:
  AUX/IAA protein = any of g04335, Homologues of OsIAA10 - Auxin-responsive Aux/IAA gene family member (LOC_OS02G57250), Homologues of OsIAA11, Homologues of OsIAA18 - Auxin-responsive Aux/IAA gene family member (LOC_OS05G44810)
  Homologues of OsIAA10 - Auxin-responsive Aux/IAA gene family member (LOC_OS02G57250) = any of g02085, g02040, g03230, g04382
  Homologues of OsIAA11 = any of g23202, g06225, g02055
  Homologues of OsIAA18 - Auxin-responsive Aux/IAA gene family member (LOC_OS05G44810) = any of g06562, g28783
  TIR1/AFB like = any of Homologues of AFB like (LOC_Os03g08850), Homologues of TIR1, Homologues of AFB like (LOC_Os11g31620)
  Homologues of AFB like (LOC_Os03g08850) = any of g10382, g10384
  Homologues of TIR1 = any of g09021, g05287
  Homologues of AFB like (LOC_Os11g31620) = any of g20780, g31807
  TIR1-IAA-AUX/IAA complex = complex of AUX/IAA protein, TIR1/AFB like, IAA
Leads to: step 3

Step 3. Ubiquitination and degradation of AUX/IAA
Inputs: TIR1-IAA-AUX/IAA complex
Location: nucleoplasm

Step 4. ARF inactivation by AUX/IAA
Equation: ARF + AUX/IAA protein => AUX/IAA-ARF complex
Location: nucleoplasm
Where:
  ARF = any of g12191, Homologues of ARF (LOC_Os10g33940), g23722, Homologues of ARF (LOC_Os06g09660), g03294, g01342, g26603, g13864
  Homologues of ARF (LOC_Os10g33940) = any of g04216, g07108
  Homologues of ARF (LOC_Os06g09660) = any of g13927, g12042
  AUX/IAA-ARF complex = complex of ARF, AUX/IAA protein

Step 5. Clathrin-mediated endocytosis of PIN protein
Equation: PIN [plasma membrane] => PIN protein [endosome]
Where:
  PIN = any of g04109, Homologues of PIN 3a (LOC_OS01G45550)

Genes (30): g01342, g02040, g02055, g02085, g03230, g03294, g03838, g04109, g04216, g04335, g04382, g05287, g06225, g06562, g07108, g09021, g10382, g10384, g12042, g12191, g13698, g13864, g13927, g14524, g20780, g23202, g23722, g26603, g28783, g31807

Name of the pathway: Auxin signalling
Plant Reactome R-AHA-5608118; GO: auxin-activated signaling pathway (GO:0009734)

Parent pathway: Hormone signaling, transport, and metabolism; Regulation of seed size